Organism: Kribbella antiqua. Proteins placed by automatic annotation (unreviewed entries).

Member: diacylglycerol O-acyltransferase (EC 2.3.1.20). Genes: EV646_106212 (A0A4R2IP71), EV646_103203 (A0A4R2J1L2)
  an acyl-CoA + a 1,2-diacyl-sn-glycerol = a triacyl-sn-glycerol + CoA [RHEA:10868]

Pathway: triacylglycerol biosynthesis (glycerolipid metabolism) in Kribbella antiqua.
